Thymidylate biosynthesis in Candidatus Filomicrobium marinum strain Y

Genome GCF_000981545.1 (Alphaproteobacteria); 4 of 7 orthologous groups present.

- Dcd, dCTP deaminase (COG0717; EC 3.5.4.13): YBN1229_RS06080 (WP_046480052.1, 371 aa)
- Dut, dUTP pyrophosphatase (dUTPase) (COG0756; EC 3.6.1.23): YBN1229_RS05495 (WP_046477303.1, 207 aa)
- ThyA, Thymidylate synthase (COG0207; EC 2.1.1.45): YBN1229_RS18255 (WP_046479606.1, 264 aa)
- Tmk, Thymidylate kinase (COG0125; EC 2.7.4.9): YBN1229_RS14485 (WP_046478558.1, 209 aa)
Not found in this genome: NrdD (COG1328), Dut2 (COG4508), ThyX (COG1351)
